MapMan bin: Protein biosynthesis > ribosome biogenesis > rRNA biosynthesis > ITS1 rRNA removal > pre-rRNA cleavage factor (SLX9/SAHY)
Species: Manihot esculenta
Database: MapMan bin assignment (MapMan store resource 540)
Identifier: 17.1.1.8.2
Parent bin: Protein biosynthesis > ribosome biogenesis > rRNA biosynthesis > ITS1 rRNA removal

Genes assigned to this bin (1):
- LOC110623887 (ribosome biogenesis protein slx9)
